Glycerophospholipid metabolism in Thermococcus sibiricus (strain MM 739 / DSM 12597)
Subsystem of Path2Models BMID000000141148, a genome-scale metabolic model of Thermococcus sibiricus (strain MM 739 / DSM 12597). It holds 8 reactions and 8 genes.
The model assigns no subsystems; reactions are grouped by the KEGG pathway of their KEGG reaction, so a group may be only a fragment of its pathway. Arrows are two-way because the pipeline did not curate directions.

1. CDP-diacylglycerol:sn-glycerol-3-phosphate 3-phosphatidyltransferase, EC 2.7.8.5
   H(+) + CMP + 3-(3-sn-phosphatidyl)-sn-glycerol 1-phosphate ⇌ a CDP-diacylglycerol + sn-glycerol 3-phosphate(2-)  (intracellular)
   Genes: pgsA or MetaCyc_GHMS_1116_MONOMER

2. CTP:phosphatidate cytidyltransferase, EC 2.7.7.41
   H(+) + diphosphate(3-) + a CDP-diacylglycerol ⇌ H(+) + a 1,2-diacylglycerol-3-phosphate + CTP(3-)  (intracellular)
   Genes: MetaCyc_GHMS_476_MONOMER

3. CTP:2,3-bis-O-(geranylgeranyl)-sn-glycerol-1-phosphate cytidylyltransferase, EC 2.7.7.67
   H(+) + diphosphate(3-) + CDP-2,3-bis-O-(geranylgeranyl)-sn-glycerol ⇌ H(+) + 2,3-bis-O-(geranylgeranyl)glycerol 1-phosphate(2-) + CTP(3-)  (intracellular)

4. Geranylgeranyl diphosphate:sn-3-O-(geranylgeranyl)glycerol 1-phosphate geranylgeranyltransferase, EC 2.5.1.42
   Geranylgeranyl diphosphate + sn-3-O-(geranylgeranyl)glycerol 1-phosphate(2-) ⇌ diphosphate(3-) + 2,3-bis-O-(geranylgeranyl)glycerol 1-phosphate(2-)  (intracellular)
   Genes: MetaCyc_GHMS_732_MONOMER

5. Geranylgeranyl diphosphate:sn-glyceryl phosphate geranylgeranyltransferase, EC 2.5.1.41
   diphosphate(3-) + sn-3-O-(geranylgeranyl)glycerol 1-phosphate(2-) ⇌ sn-glycerol 1-phosphate(2-) + Geranylgeranyl diphosphate  (intracellular)
   Genes: MetaCyc_GHMS_704_MONOMER

6. sn-Glycerol-1-phosphate:NADP 2-oxidoreductase, EC 1.1.1.261
   H(+) + NADPH + glycerone phosphate ⇌ sn-glycerol 1-phosphate(2-) + NADP(+)  (intracellular)
   Genes: MetaCyc_GHMS_748_MONOMER

7. CTP:sn-glycerol-3-phosphate cytidylyltransferase, EC 2.7.7.39
   H(+) + diphosphate(3-) + CDP-glycerol(2-) ⇌ H(+) + CTP(3-) + sn-glycerol 3-phosphate(2-)  (intracellular)
   Genes: MetaCyc_GHMS_1366_MONOMER

8. sn-Glycerol-3-phosphate:(acceptor) 2-oxidoreductase, EC 1.1.5.3, 1.1.99.5
   H(+) + sn-glycerol 3-phosphate(2-) + FAD ⇌ H(+) + FADH2 + glycerone phosphate  (intracellular)
   Genes: TSIB_RS03780